Organism: Avicennia marina
Source: MapMan bin assignment (PLAZA 5.0)

Genes assigned to this bin (2):
- MSTRG.17901
- MSTRG.18544

MapMan bin: Protein translocation > chloroplast > inner envelope TIC translocation system > translocation channel (Tic110)
Identifier: 23.1.3.2
Parent bin: Protein translocation > chloroplast > inner envelope TIC translocation system
